DNA replication in Delftia acidovorans SPH-1

Class: Genetic information processing. Proteins placed by automatic annotation (unreviewed entries).

Member: ribonucleoside-diphosphate reductase (EC 1.17.4.1). Genes: Daci_1500 (A9BUN6), Daci_1501 (A9BUN7)
  a 2'-deoxyribonucleoside 5'-diphosphate + [thioredoxin]-disulfide + H2O = a ribonucleoside 5'-diphosphate + [thioredoxin]-dithiol [RHEA:23252]
